Pathway: Carbon fixation in photosynthetic organisms - Anaerohalosphaera lusitana
KEGG pathway alus00710
Organism: Anaerohalosphaera lusitana (Prokaryotes > Bacteria > Planctomycetota > Anaerohalosphaera)
Derived from the reference map by orthology, which does not show that the pathway is active here.
Class: Metabolism > Energy metabolism

Reductive pentose phosphate cycle (Calvin cycle) (module M00165, partly present):
1) CO2 + D-Ribulose 1,5-bisphosphate => 3-Phospho-D-glycerate. Reaction R00024. No gene is listed for this step.
2) 3-Phospho-D-glycerate => 3-Phospho-D-glyceroyl phosphate. Reaction R01512. No gene is listed for this step.
3) 3-Phospho-D-glyceroyl phosphate => D-Glyceraldehyde 3-phosphate. D-Glyceraldehyde 3-phosphate + Orthophosphate + NAD+ <=> 3-Phospho-D-glyceroyl phosphate + NADH + H+ (R01061, EC 1.2.1.12). Catalysed by glyceraldehyde 3-phosphate dehydrogenase (phosphorylating): gap (STSP2_00788).
4) D-Glyceraldehyde 3-phosphate <=> Glycerone phosphate (R01015, EC 5.3.1.1). Catalysed by triosephosphate isomerase (TIM): tpiA (STSP2_00358).
5) D-Glyceraldehyde 3-phosphate + Glycerone phosphate => D-Fructose 1,6-bisphosphate. D-Fructose 1,6-bisphosphate <=> Glycerone phosphate + D-Glyceraldehyde 3-phosphate (R01068, EC 4.1.2.13). Catalysed by fructose-bisphosphate aldolase, class II: fba (STSP2_03477); fructose-bisphosphate aldolase, class I: fbaB (STSP2_03190).
6) D-Fructose 1,6-bisphosphate => D-Fructose 6-phosphate. Reaction R00762. No gene is listed for this step.
7) D-Fructose 6-phosphate + D-Glyceraldehyde 3-phosphate <=> D-Erythrose 4-phosphate + D-Xylulose 5-phosphate (R01067, EC 2.2.1.1). Catalysed by transketolase: tkt (STSP2_03460).
8) D-Erythrose 4-phosphate + Glycerone phosphate => Sedoheptulose 1,7-bisphosphate. Sedoheptulose 1,7-bisphosphate <=> Glycerone phosphate + D-Erythrose 4-phosphate (R01829, EC 4.1.2.13). Catalysed by fructose-bisphosphate aldolase, class II: fba; fructose-bisphosphate aldolase, class I: fbaB.
9) From the product of step 7: D-Erythrose 4-phosphate + D-Fructose 6-phosphate => Sedoheptulose 7-phosphate + D-Glyceraldehyde 3-phosphate. Sedoheptulose 7-phosphate + D-Glyceraldehyde 3-phosphate <=> D-Erythrose 4-phosphate + D-Fructose 6-phosphate (R08575, EC 2.2.1.2). Catalysed by transaldolase: talB (STSP2_03336).
10) From the product of step 8: Sedoheptulose 1,7-bisphosphate => Sedoheptulose 7-phosphate. Reaction R01845. No gene is listed for this step.
11) Sedoheptulose 7-phosphate + D-Glyceraldehyde 3-phosphate <=> D-Ribose 5-phosphate + D-Xylulose 5-phosphate (R01641, EC 2.2.1.1). Catalysed by transketolase: tkt.
12) D-Ribose 5-phosphate <=> D-Ribulose 5-phosphate (R01056, EC 5.3.1.6). Catalysed by ribose 5-phosphate isomerase B: ywlF_1 (STSP2_00100), ywlF_2 (STSP2_02196).
13) From the product of step 11: D-Xylulose 5-phosphate => D-Ribulose 5-phosphate. D-Ribulose 5-phosphate <=> D-Xylulose 5-phosphate (R01529, EC 5.1.3.1). Catalysed by ribulose-phosphate 3-epimerase: rpe (STSP2_00786).
14) D-Ribulose 5-phosphate => D-Ribulose 1,5-bisphosphate. Reaction R01523. No gene is listed for this step.

Further reactions:
Pyruvate => Phosphoenolpyruvate. ATP + Pyruvate + Orthophosphate <=> AMP + Phosphoenolpyruvate + Diphosphate (R00206, EC 2.7.9.1). Catalysed by pyruvate, orthophosphate dikinase: ppdK (STSP2_01202).
